Organism: Paracoccus chinensis. Proteins placed by automatic annotation (unreviewed entries).

Member: glycerol-3-phosphate dehydrogenase [NAD(P)(+)] (EC 1.1.1.94); glycerol-3-phosphate dehydrogenase (NAD(+)) (EC 1.1.1.8). Genes: gpsA (SAMN04487971_107112, A0A1G9I291)
  sn-glycerol 3-phosphate + NAD(+) = dihydroxyacetone phosphate + NADH + H(+) [RHEA:11092]
  sn-glycerol 3-phosphate + NADP(+) = dihydroxyacetone phosphate + NADPH + H(+) [RHEA:11096]

Pathway: glycerophospholipid metabolism (membrane lipid metabolism) in Paracoccus chinensis.
